One subsystem of Gut microbiome atlas model msp_0571, a genome-scale metabolic model of unclassified Ruminococcaceae (metagenomic species pangenome msp_0571): 3 reactions.
The model file names no subsystems; reactions are grouped by the subsystem or pathway that their identifiers have in BiGG, VMH, KEGG or MetaCyc, so a group may be only a fragment of its pathway.

1. 3-Deoxy-D-manno-octulosonate-8-phosphate 8-phosphohydrolase, EC 3.1.3.45
   H2O + 3-Deoxy-D-manno-octulosonate8-phosphate => Phosphate + H+ + KDO  (cytosol)

2. UDP-3-O-acetylglucosamine deacetylase, EC 3.5.1.-
   H2O + UDP-3-O-(beta-hydroxymyristoyl)-N-acetylglucosamine => Acetate + UDP-3-O-(beta-hydroxymyristoyl)-D-glucosamine  (cytosol)

3. D-glycero-D-manno-heptose 1,7-bisphosphate phosphatase, EC 3.1.-.-
   H2O + D-Glycero-D-manno-heptose1-7-bisphosphate => Phosphate + H+ + D-Glycero-D-manno-heptose1-phosphate  (cytosol)

Subsystem: Lipopolysaccharide biosynthesis